One subsystem of EMBL GEMs Alkalitalea saponilacus SC BZ SP2, a genome-scale metabolic model of Alkalitalea saponilacus SC BZ SP2: 26 reactions and 15 genes.
The model file names no subsystems; reactions are grouped by the subsystem or pathway that their identifiers have in BiGG, VMH, KEGG or MetaCyc, so a group may be only a fragment of its pathway.

1. 3-deoxy -D-manno-octulosonic -acid 8-phosphate synthase, EC 2.5.1.55
   D-Arabinose 5-phosphate + H2O + Phosphoenolpyruvate -> 3-Deoxy-D-manno-octulosonate 8-phosphate + Phosphate  (cytosol)
   Genes: WP_088328817.1

2. 3-deoxy-manno-octulosonate-8-phosphatase, EC 3.1.3.45
   H2O + 3-Deoxy-D-manno-octulosonate 8-phosphate -> 3-Deoxy-D-manno-2-octulosonate + Phosphate  (cytosol)
   Genes: WP_079558884.1

3. 3-deoxy-manno-octulosonate cytidylyltransferase, EC 2.7.7.38
   CTP + 3-Deoxy-D-manno-2-octulosonate -> CMP-3-deoxy-D-manno-octulosonate + Diphosphate  (cytosol)
   Genes: WP_079557435.1

4. 3-deoxy-D-manno-octulosonic acid transferase, EC 2.4.99.12
   CMP-3-deoxy-D-manno-octulosonate + 2,3,2'3'-Tetrakis(beta-hydroxymyristoyl)-D-glucosaminyl-1,6-beta-D-glucosamine 1,4'-bisphosphate -> CMP + H+ + KDO-lipid IV(A)  (cytosol)
   Genes: WP_079557395.1

5. 3-deoxy-D-manno-octulosonic acid transferase, EC 2.4.99.13
   CMP-3-deoxy-D-manno-octulosonate + KDO-lipid IV(A) -> CMP + H+ + KDO(2)-lipid IV(A)  (cytosol)
   Genes: WP_079557395.1

6. Endotoxin Synthesis (lauroyl transferase), EC 2.3.1.241
   Dodecanoyl-ACP (n-C12:0ACP) + KDO(2)-lipid IV(A) -> Acyl carrier protein + KDO(2)-lipid IV(A) with laurate  (cytosol)
   Genes: WP_079556330.1

7. UDP-N-acetylglucosamine acyltransferase, EC 2.3.1.129
   (R)-3-Hydroxytetradecanoyl-[acyl-carrier protein] + UDP-N-acetyl-D-glucosamine <-> Acyl carrier protein + UDP-3-O-(3-hydroxytetradecanoyl)-N-acetylglucosamine  (cytosol)
   Genes: WP_079556117.1 or WP_079557455.1 or (WP_079556117.1 and WP_079556388.1)

8. UDP-3-O-acetylglucosamine deacetylase, EC 3.5.1.108
   H2O + UDP-3-O-(3-hydroxytetradecanoyl)-N-acetylglucosamine -> Acetate + UDP-3-O-(3-hydroxytetradecanoyl)-D-glucosamine  (cytosol)
   Genes: WP_079557454.1

9. UDP-3-O-(3-hydroxymyristoyl)glucosamine acyltransferase, EC 2.3.1.191
   (R)-3-Hydroxytetradecanoyl-[acyl-carrier protein] + UDP-3-O-(3-hydroxytetradecanoyl)-D-glucosamine -> Acyl carrier protein + H+ + UDP-2,3-bis(3-hydroxytetradecanoyl)glucosamine  (cytosol)
   Genes: WP_079557453.1

10. Lipid A disaccaride synthase, EC 2.4.1.182
   2,3-Bis(3-hydroxytetradecanoyl)-beta-D-glucosaminyl 1-phosphate + UDP-2,3-bis(3-hydroxytetradecanoyl)glucosamine -> H+ + Lipid A Disaccharide + UDP  (cytosol)
   Genes: WP_079557559.1

11. Tetraacyldisaccharide 4'kinase, EC 2.7.1.130
   ATP + Lipid A Disaccharide -> ADP + H+ + 2,3,2'3'-Tetrakis(beta-hydroxymyristoyl)-D-glucosaminyl-1,6-beta-D-glucosamine 1,4'-bisphosphate  (cytosol)
   Genes: WP_079558243.1

12. UDP-sugar hydrolase, EC 3.6.1.54
   H2O + UDP-2,3-bis(3-hydroxytetradecanoyl)glucosamine -> 2 H+ + 2,3-Bis(3-hydroxytetradecanoyl)-beta-D-glucosaminyl 1-phosphate + UMP  (cytosol)
   Genes: WP_079558849.1

13. Endotoxin Synthesis (myristoyl transferase), EC 2.3.1.243
   KDO(2)-lipid IV(A) with laurate + Myristoyl-ACP (n-C14:0ACP) -> Acyl carrier protein + KDO(2)-lipid (A)  (cytosol)

14. Lipid A transport via ABC system (periplasm)
   ATP [cytosol] + H2O [cytosol] + KDO(2)-lipid (A) [cytosol] -> ADP [cytosol] + H+ [cytosol] + Phosphate [cytosol] + KDO(2)-lipid (A) [periplasm]
   Genes: WP_079558650.1 or WP_079559056.1

15. Lipid A transport via vector (periplasm to extracellular)
   KDO(2)-lipid (A) [periplasm] -> KDO(2)-lipid (A) [extracellular space]

16. Phosphoethanolamine transferase (c-C16:1)
   KDO(2)-lipid (A) + Phosphatidylethanolamine (dihexadec-9enoyl, n-C16:1) -> 1,2-Diacyl-sn-glycerol (dihexadec-9-enoyl, n-C16:1) + Phosphoethanolamine KDO(2)-lipid (A)  (periplasm)

17. Phosphoethanolamine lipid A transport via vector (periplasm to extracellular)
   Phosphoethanolamine KDO(2)-lipid (A) [periplasm] -> Phosphoethanolamine KDO(2)-lipid (A) [extracellular space]

18. Phosphoethanolamine transferase (c-C16:1)
   KDO(2)-lipid (A) + Phosphatidylethanolamine (dioctadec-11-enoyl, n-C18:1) -> 1,2-Diacyl-sn-glycerol (dioctadec-11-enoyl, n-C18:1) + Phosphoethanolamine KDO(2)-lipid (A)  (periplasm)

19. Endotoxin Synthesis (palmitoleoyl ACP)
   Cis-hexadec-9-enoyl-[acyl-carrier protein] (n-C16:1) + KDO(2)-lipid IV(A) -> Acyl carrier protein + KDO(2)-lipid IV(A) with palmitoleoyl  (cytosol)

20. Endotoxin Synthesis (myristoyl transferase)
   KDO(2)-lipid IV(A) with palmitoleoyl + Myristoyl-ACP (n-C14:0ACP) -> Acyl carrier protein + Cold adapted KDO(2)-lipid (A)  (cytosol)

21. Lipid (cold) A transport via ABC system (periplasm)
   ATP [cytosol] + H2O [cytosol] + Cold adapted KDO(2)-lipid (A) [cytosol] -> ADP [cytosol] + H+ [cytosol] + Phosphate [cytosol] + Cold adapted KDO(2)-lipid (A) [periplasm]
   Genes: WP_079558650.1

22. Cold lipid A transport via vector (periplasm to extracellular)
   Cold adapted KDO(2)-lipid (A) [periplasm] -> Cold adapted KDO(2)-lipid (A) [extracellular space]

23. Galactosyltransferase LPS O antigen biosynthesis
   Undecaprenyl phosphate + UDPgalactose -> UMP + Undecaprenyl-diphosphate-galactose  (cytosol)

24. Rhamnosyl transferase LPS O antigen biosynthesis
   DTDP-L-rhamnose + Undecaprenyl-diphosphate-galactose -> DTDP + H+ + Undecaprenyl-diphosphate-galactose-rhamnose  (cytosol)

25. Mannosyl transferase LPS O antigen biosynthesis
   GDP-D-mannose + Undecaprenyl-diphosphate-galactose-rhamnose -> GDP + H+ + Undecaprenyl-diphosphate-galactose-rhamnose-mannose  (cytosol)

26. Abequosyl transferase LPS O antigen biosynthesis
   Undecaprenyl-diphosphate-galactose-rhamnose-mannose + CDP-abequose -> CDP + H+ + Undecaprenyl diphosphate galactose-rhamnose-mannose-abequose  (cytosol)

Subsystem: Lipopolysaccharide Biosynthesis / Recycling